Ergothioneine biosynthesis in Petropleomorpha daqingensis

Class: Amino-acid biosynthesis. Proteins placed by automatic annotation (unreviewed entries).

Member: glutamate--cysteine ligase (EC 6.3.2.2). Genes: egtA (GGQ55_001928, A0A853CCP2)
  L-cysteine + L-glutamate + ATP = gamma-L-glutamyl-L-cysteine + ADP + phosphate + H(+) [RHEA:13285]
Member: L-histidine N(alpha)-methyltransferase (EC 2.1.1.44). Genes: egtD (GGQ55_001925, A0A853CE17)
  L-histidine + 3 S-adenosyl-L-methionine = hercynine + 3 S-adenosyl-L-homocysteine + 3 H(+) [RHEA:38471]
Member: gamma-glutamyl hercynylcysteine S-oxide synthase (EC 1.14.99.50). Genes: egtB (GGQ55_001927, A0A853CF38)
  gamma-L-glutamyl-L-cysteine + hercynine + O2 = gamma-L-glutamyl-hercynylcysteine S-oxide + H2O [RHEA:42672]
Member: gamma-glutamyl hercynylcysteine S-oxide hydrolase (EC 3.5.1.118). Genes: egtC (GGQ55_001926, A0A853CH79)
  gamma-L-glutamyl-hercynylcysteine S-oxide + H2O = S-(hercyn-2-yl)-L-cysteine S-oxide + L-glutamate [RHEA:42684]
Member: hercynylcysteine S-oxide lyase (EC 4.4.1.36). Genes: egtE (GGQ55_001921, A0A853CHZ9)
  S-(hercyn-2-yl)-L-cysteine S-oxide + AH2 + H(+) = ergothioneine + pyruvate + A + NH4(+) [RHEA:42688]
